Organism: Brassica rapa
Source: MapMan bin assignment (PLAZA 5.0)

Genes assigned to this bin (3):
- BraSC48t46232Z
- BraSC48t46320Z
- BraSC54t46363Z

MapMan bin: Cellular respiration > oxidative phosphorylation > ATP synthase complex > membrane MF0 subcomplex > subunit b
Identifier: 2.4.6.1.2
Parent bin: Cellular respiration > oxidative phosphorylation > ATP synthase complex > membrane MF0 subcomplex
